A KEGG organism pathway
Organism: Chromohalobacter canadensis (Prokaryotes > Bacteria > other Gammaproteobacteria > Chromohalobacter)
Derived from the reference map by orthology, which does not show that the pathway is active here.
Only part of this genome's gene assignments is listed here.

Reaction sequence 1:
(1) Uracil <=> 5,6-Dihydrouracil. 5,6-Dihydrouracil + NAD+ <=> Uracil + NADH + H+ (R00977, EC 1.3.1.1). Catalysed by dihydropyrimidine dehydrogenase (NAD+) subunit PreT: SR908_13235; dihydropyrimidine dehydrogenase (NAD+) subunit PreA: preA (SR908_13230).
(2) 5,6-Dihydrouracil <=> 3-Ureidopropionate. 5,6-Dihydrouracil + H2O <=> 3-Ureidopropionate (R02269, EC 3.5.2.2). Catalysed by dihydropyrimidinase: hydA (SR908_13240).
(3) 3-Ureidopropionate => beta-Alanine. 3-Ureidopropionate + H2O <=> beta-Alanine + CO2 + Ammonia (R00905, EC 3.5.1.6). Catalysed by beta-ureidopropionase: SR908_13245; beta-ureidopropionase / N-carbamoyl-L-amino-acid hydrolase: SR908_13545.
(4) New starting compound: Thymine <=> (R)-5,6-Dihydrothymine. (R)-5,6-Dihydrothymine + NAD+ <=> Thymine + NADH + H+ (R11026, EC 1.3.1.1). Catalysed by dihydropyrimidine dehydrogenase (NAD+) subunit PreT: SR908_13235; dihydropyrimidine dehydrogenase (NAD+) subunit PreA: preA.
(5) (R)-5,6-Dihydrothymine <=> (R)-3-Ureidoisobutyrate. (R)-5,6-Dihydrothymine + H2O <=> (R)-3-Ureidoisobutyrate (R03055, EC 3.5.2.2). Catalysed by dihydropyrimidinase: hydA.
(6) (R)-3-Ureidoisobutyrate => (R)-3-Amino-2-methylpropanoate. (R)-3-Ureidoisobutyrate + H2O <=> (R)-3-Amino-2-methylpropanoate + CO2 + Ammonia (R04666, EC 3.5.1.6). Catalysed by beta-ureidopropionase: SR908_13245; beta-ureidopropionase / N-carbamoyl-L-amino-acid hydrolase: SR908_13545.

Reaction sequence 2:
(1) UDP => dUDP. dUDP + Thioredoxin disulfide + H2O <=> Thioredoxin + UDP (R02018, EC 1.17.4.1). Catalysed by ribonucleoside-diphosphate reductase alpha chain: nrdE (SR908_06425), SR908_10820; ribonucleoside-diphosphate reductase beta chain: nrdF (SR908_06420), SR908_10815.
(2) dUDP <=> dUTP. ATP + dUDP <=> ADP + dUTP (R02331, EC 2.7.4.6). Catalysed by nucleoside-diphosphate kinase: ndk (SR908_05240).
(3) dUTP => dUMP. dUTP + H2O <=> dUMP + Diphosphate (R02100, EC 3.6.1.23). Catalysed by dUTP diphosphatase: dut (SR908_05875).
(4) dUMP => dTMP. dUMP + 5,10-Methylenetetrahydrofolate <=> Dihydrofolate + dTMP (R02101, EC 2.1.1.45). Catalysed by thymidylate synthase: SR908_03515.
(5) dTMP => dTDP. ATP + dTMP <=> ADP + dTDP (R02094, EC 2.7.4.9). Catalysed by dTMP kinase: tmk (SR908_15400).
(6) dTDP <=> dTTP. ATP + dTDP <=> ADP + dTTP (R02093, EC 2.7.4.6). Catalysed by nucleoside-diphosphate kinase: ndk.

Reaction sequence 3:
(1) UMP <=> UDP. ATP + UMP <=> ADP + UDP (R00158, EC 2.7.4.22). Catalysed by uridylate kinase: pyrH (SR908_10350).
(2) UDP <=> UTP. ATP + UDP <=> ADP + UTP (R00156, EC 2.7.4.6). Catalysed by nucleoside-diphosphate kinase: ndk.
(3) UTP => CTP. ATP + UTP + Ammonia <=> ADP + Orthophosphate + CTP (R00571, EC 6.3.4.2). Catalysed by CTP synthase: SR908_10605. Alternatively: ATP + UTP + L-Glutamine + H2O <=> ADP + Orthophosphate + CTP + L-Glutamate (R00573, EC 6.3.4.2). Catalysed by CTP synthase: SR908_10605.
(4) CTP <=> CDP. ATP + CDP <=> ADP + CTP (R00570, EC 2.7.4.6). Catalysed by nucleoside-diphosphate kinase: ndk.

Reaction sequence 4:
(1) ADP => dADP. dADP + Thioredoxin disulfide + H2O <=> Thioredoxin + ADP (R02017, EC 1.17.4.1). Catalysed by ribonucleoside-diphosphate reductase alpha chain: nrdE, SR908_10820; ribonucleoside-diphosphate reductase beta chain: nrdF, SR908_10815.
(2) dADP => dATP. ATP + dADP <=> ADP + dATP (R01137, EC 2.7.4.6). Catalysed by nucleoside-diphosphate kinase: ndk.
(3) New starting compound: GDP => dGDP. dGDP + Thioredoxin disulfide + H2O <=> GDP + Thioredoxin (R02019, EC 1.17.4.1). Catalysed by ribonucleoside-diphosphate reductase alpha chain: nrdE, SR908_10820; ribonucleoside-diphosphate reductase beta chain: nrdF, SR908_10815.
(4) dGDP => dGTP. ATP + dGDP <=> ADP + dGTP (R01857, EC 2.7.4.6). Catalysed by nucleoside-diphosphate kinase: ndk.
(5) New starting compound: CDP => dCDP. dCDP + Thioredoxin disulfide + H2O <=> Thioredoxin + CDP (R02024, EC 1.17.4.1). Catalysed by ribonucleoside-diphosphate reductase alpha chain: nrdE, SR908_10820; ribonucleoside-diphosphate reductase beta chain: nrdF, SR908_10815.
(6) dCDP <=> dCTP. ATP + dCDP <=> ADP + dCTP (R02326, EC 2.7.4.6). Catalysed by nucleoside-diphosphate kinase: ndk.
(7) New starting compound: UDP => dUDP. Reaction R02018 (nrdE, SR908_10820, nrdF, SR908_10815), as in step 1 of reaction sequence 2.
(8) dUDP <=> dUTP. Reaction R02331 (ndk), as in step 2 of reaction sequence 2.

Reaction sequence 5:
(1) L-Glutamine => Carbamoyl phosphate. 2 ATP + L-Glutamine + HCO3- + H2O <=> 2 ADP + Orthophosphate + L-Glutamate + Carbamoyl phosphate (R00575, EC 6.3.5.5). Catalysed by carbamoyl-phosphate synthase large subunit: carB (SR908_09010); carbamoyl-phosphate synthase small subunit: carA (SR908_09005).
(2) Carbamoyl phosphate => N-Carbamoyl-L-aspartate. Carbamoyl phosphate + L-Aspartate <=> Orthophosphate + N-Carbamoyl-L-aspartate (R01397, EC 2.1.3.2). Catalysed by aspartate carbamoyltransferase catalytic subunit: pyrB (SR908_07675).
(3) N-Carbamoyl-L-aspartate <=> (S)-Dihydroorotate. (S)-Dihydroorotate + H2O <=> N-Carbamoyl-L-aspartate (R01993, EC 3.5.2.3). Catalysed by dihydroorotase: pyrC (SR908_08105).
(4) (S)-Dihydroorotate <=> Orotate. (S)-Dihydroorotate + Quinone <=> Orotate + Hydroquinone (R01868, EC 1.3.5.2). Catalysed by dihydroorotate dehydrogenase: SR908_14370.
(5) Orotate + 5-Phospho-alpha-D-ribose 1-diphosphate <=> Orotidine 5'-phosphate. Orotidine 5'-phosphate + Diphosphate <=> Orotate + 5-Phospho-alpha-D-ribose 1-diphosphate (R01870, EC 2.4.2.10). Catalysed by orotate phosphoribosyltransferase: pyrE (SR908_08045).
(6) Orotidine 5'-phosphate => UMP. Orotidine 5'-phosphate <=> UMP + CO2 (R00965, EC 4.1.1.23). Catalysed by orotidine-5'-phosphate decarboxylase: pyrF (SR908_01685).

Further reactions:
* Uracil => UMP. UMP + Diphosphate <=> Uracil + 5-Phospho-alpha-D-ribose 1-diphosphate (R00966, EC 2.4.2.9). Catalysed by uracil phosphoribosyltransferase: upp (SR908_01375).
* UMP => Uridine. UMP + H2O <=> Uridine + Orthophosphate (R00963, EC 3.1.3.5). Catalysed by 5'-nucleotidase: SR908_11350; 5'/3'-nucleotidase: surE (SR908_03795).
* UMP => Uracil. UMP + H2O <=> Uracil + D-Ribose 5-phosphate (R12955, EC 3.2.2.10). Catalysed by pyrimidine/purine-5'-nucleotide nucleosidase: ppnN (SR908_16635).
* dUMP => dUDP. ATP + dUMP <=> ADP + dUDP (R02098, EC 2.7.4.9). Catalysed by dTMP kinase: tmk.
* dUMP => Deoxyuridine. dUMP + H2O <=> Deoxyuridine + Orthophosphate (R02102, EC 3.1.3.5). Catalysed by 5'-nucleotidase: SR908_11350; 5'/3'-nucleotidase: surE.
* Deoxyuridine <=> Uracil. Deoxyuridine + Orthophosphate <=> Uracil + 2-Deoxy-D-ribose 1-phosphate (R02484, EC 2.4.2.4). Catalysed by thymidine phosphorylase: deoA (SR908_11530).
* dTMP => Thymidine. dTMP + H2O <=> Thymidine + Orthophosphate (R01569, EC 3.1.3.5). Catalysed by 5'-nucleotidase: SR908_11350; 5'/3'-nucleotidase: surE.
* dTMP => Thymine. dTMP + H2O <=> Thymine + 2-Deoxy-D-ribose 1-phosphate (R12956, EC 3.2.2.10). Catalysed by pyrimidine/purine-5'-nucleotide nucleosidase: ppnN.
* Thymidine <=> Thymine + 2-Deoxy-D-ribose 1-phosphate. Thymidine + Orthophosphate <=> Thymine + 2-Deoxy-D-ribose 1-phosphate (R01570, EC 2.4.2.4). Catalysed by thymidine phosphorylase: deoA.
* dTTP => dTMP. dTTP + H2O <=> dTMP + Diphosphate (R11323, EC 3.6.1.9). Catalysed by nucleoside triphosphate diphosphatase: mazG (SR908_15565).
* UTP => UMP. UTP + H2O <=> UMP + Diphosphate (R00662, EC 3.6.1.9). Catalysed by nucleoside triphosphate diphosphatase: mazG.
* CTP => CMP. CTP + H2O <=> CMP + Diphosphate (R00515, EC 3.6.1.9). Catalysed by nucleoside triphosphate diphosphatase: mazG.
* CMP => Cytosine. CMP + H2O <=> Cytosine + D-Ribose 5-phosphate (R00510, EC 3.2.2.10). Catalysed by pyrimidine/purine-5'-nucleotide nucleosidase: ppnN.
* Cytosine => Uracil. Cytosine + H2O <=> Uracil + Ammonia (R00974, EC 3.5.4.1). Catalysed by cytosine/creatinine deaminase: codA (SR908_02555); cytosine/creatinine deaminase: SR908_03215.
* CMP => Cytidine. CMP + H2O <=> Cytidine + Orthophosphate (R00511, EC 3.1.3.5). Catalysed by 5'-nucleotidase: SR908_11350; 5'/3'-nucleotidase: surE.
* CMP <=> CDP. ATP + CMP <=> ADP + CDP (R00512, EC 2.7.4.25). Catalysed by CMP/dCMP kinase: cmk (SR908_01725).
* dCMP => Deoxycytidine. dCMP + H2O <=> Deoxycytidine + Orthophosphate (R01664, EC 3.1.3.5). Catalysed by 5'-nucleotidase: SR908_11350; 5'/3'-nucleotidase: surE.
* dCMP <=> dCDP. ATP + dCMP <=> ADP + dCDP (R01665, EC 2.7.4.25). Catalysed by CMP/dCMP kinase: cmk.
* 2'-Deoxy-5-hydroxymethylcytidine-5'-diphosphate => 2'-Deoxy-5-hydroxymethylcytidine-5'-triphosphate. 2'-Deoxy-5-hydroxymethylcytidine-5'-diphosphate + ATP <=> 2'-Deoxy-5-hydroxymethylcytidine-5'-triphosphate + ADP (R00139, EC 2.7.4.6). Catalysed by nucleoside-diphosphate kinase: ndk.
* Deoxycytidine => Deoxyuridine. Deoxycytidine + H2O <=> Deoxyuridine + Ammonia (R02485, EC 3.5.4.5). Catalysed by cytidine deaminase: cdd (SR908_11515).
* dCTP => dUTP. dCTP + H2O <=> dUTP + Ammonia (R02325, EC 3.5.4.13). Catalysed by dCTP deaminase: dcd (SR908_01475).
* Cytidine => Uridine. Cytidine + H2O <=> Uridine + Ammonia (R01878, EC 3.5.4.5). Catalysed by cytidine deaminase: cdd.
* 5-Methylcytosine => Thymine. 5-Methylcytosine + H2O <=> Thymine + Ammonia (R01411, EC 3.5.4.1). Catalysed by cytosine/creatinine deaminase: codA; cytosine/creatinine deaminase: SR908_03215.
* 3'-UMP => Uridine. 3'-UMP + H2O <=> Uridine + Orthophosphate (R01877, EC 3.1.3.6). Catalysed by 5'/3'-nucleotidase: surE.
* 3'-CMP => Cytidine. 3'-CMP + H2O <=> Cytidine + Orthophosphate (R02370, EC 3.1.3.6). Catalysed by 5'/3'-nucleotidase: surE.

This pathway is Pyrimidine metabolism - Chromohalobacter canadensis.
KEGG pathway ccag00240
Class: Metabolism > Nucleotide metabolism

Modules complete in this genome:
* Pyrimidine degradation, uracil => beta-alanine, thymine => 3-aminoisobutanoate (M00046)
* Pyrimidine ribonucleotide biosynthesis, UMP => UDP/UTP,CDP/CTP (M00052)
* Deoxyribonucleotide biosynthesis, ADP/GDP/CDP/UDP => dATP/dGTP/dCTP/dUTP (M00053)
* Pyrimidine deoxyribonucleotide biosynthesis, UDP => dTTP (M00938)
